A KEGG organism pathway
Organism: Camelus bactrianus (Bactrian camel) (Eukaryotes > Animals > Mammals > Artiodactyla)
Projected from a reference pathway through KEGG orthologs, so not all of it need apply to this organism.

[Interactions and regulation (reference wiring, genes placed by orthology)]
  MDM2 inhibits TP53.
  CREBBP/EP300 inhibits TP53.
  PSMC1 inhibits RB1.

[Genes]
  PKM (105069218): pyruvate kinase PKM [K00873; EC 2.7.1.40]
  PIK3CA (105063312): LOW QUALITY PROTEIN: phosphatidylinositol 4,5-bisphosphate 3-kinase catalytic subunit alpha isoform [K00922; EC 2.7.1.153]
  PIK3CB (105066839): LOW QUALITY PROTEIN: phosphatidylinositol 4,5-bisphosphate 3-kinase catalytic subunit beta isoform [K00922; EC 2.7.1.153]
  PIK3CD (105071167): LOW QUALITY PROTEIN: phosphatidylinositol 4,5-bisphosphate 3-kinase catalytic subunit delta isoform [K00922; EC 2.7.1.153]
  CDK1 (105071301): cyclin-dependent kinase 1 isoform X1 [K02087; EC 2.7.11.22, 2.7.11.23]
  CDK4 (105062140): cyclin-dependent kinase 4 [K02089; EC 2.7.11.22]
  CDK6 (105083000): cyclin-dependent kinase 6 [K02091; EC 2.7.11.22]
  ATP6V0D2 (105066596): V-type H+-transporting ATPase subunit d [K02146]
  ATP6V0D1 (105074828): V-type H+-transporting ATPase subunit d [K02146]
  BAD (105070634): bcl2-associated agonist of cell death isoform X1 [K02158]
  BAX (105062612): apoptosis regulator BAX isoform X1 [K02159]
  CASP3 (105067685): caspase-3 [K02187; EC 3.4.22.56]
  CDK2 (105075910): cyclin-dependent kinase 2 isoform X1 [K02206; EC 2.7.11.22]
  CHEK1 (105074175): serine/threonine-protein kinase Chk1 [K02216; EC 2.7.11.1]
  POLB (105071235): DNA polymerase beta [K02330; EC 2.7.7.7, 4.2.99.-]
  NFKB1 (105067913): nuclear factor NF-kappa-B p105 subunit isoform X1 [K02580]
  PIK3R1 (105064416): phosphatidylinositol 3-kinase regulatory subunit alpha [K02649]
  PIK3R3 (105065663): phosphatidylinositol 3-kinase regulatory subunit gamma [K02649]
  PIK3R2 (105082679): phosphatidylinositol 3-kinase regulatory subunit beta [K02649]
  HRAS (105069943): GTPase HRas isoform X1 [K02833]
  PSMC1 (105079855): 26S protease regulatory subunit 4 [K03062]
  TBPL2 (105074604): TATA box-binding protein-like protein 2 [K03120]
  TBPL1 (105077245): TATA box-binding protein-like protein 1 [K03120]
  TBP (105077637): LOW QUALITY PROTEIN: TATA-box-binding protein [K03120]
  GTF2A1 (105069683): transcription initiation factor TFIIA large subunit [K03122]
  GTF2A1L (105079045): transcription initiation factor TFIIA large subunit [K03122]
  GTF2A2 (105080454): transcription initiation factor TFIIA small subunit [K03123]
  GTF2B (105075462): transcription initiation factor TFIIB [K03124]
  GTF2E1 (105081605): transcription initiation factor TFIIE subunit alpha [K03136]
  GTF2E2 (105067625): transcription initiation factor TFIIE subunit beta [K03137]
  GTF2H1 (105076582): transcription initiation factor TFIIH subunit 1 [K03141]
  105064402: transcription initiation factor TFIIH subunit 2 [K03142]
  GTF2H3 (105080670): transcription initiation factor TFIIH subunit 3 [K03143]
  GTF2H4 (105074105): transcription initiation factor TFIIH subunit 4 [K03144]
  LTBR (105071211): lymphotoxin beta receptor TNFR superfamily member 3 [K03159]
  TRADD (105074812): tumor necrosis factor receptor type 1-associated DEATH domain protein [K03171]
  TRAF1 (105065268): TNF receptor-associated factor 1 [K03172]
  TRAF2 (105068625): TNF receptor-associated factor 2 [K03173; EC 2.3.2.27]
  TRAF3 (105079948): TNF receptor-associated factor 3 isoform X1 [K03174]
  CDC20 (105072716): cell division cycle protein 20 homolog [K03363]
  105082985: LOW QUALITY PROTEIN: cell division cycle protein 20 homolog [K03363]
  SKP2 (105069411): S-phase kinase-associated protein 2 [K03875]
  C3 (105078264): complement C3 [K03990]
  CCR3 (105078726): LOW QUALITY PROTEIN: C-C chemokine receptor type 3 [K04178]
  CCR4 (105072645): C-C chemokine receptor type 4 [K04179]
  CCR5 (105078728): C-C chemokine receptor type 5 [K04180]
  CCR8 (105061743): C-C chemokine receptor type 8 [K04183]
  PRKACA (105068302): cAMP-dependent protein kinase catalytic subunit alpha isoform X1 [K04345; EC 2.7.11.11]
  PRKACB (105075498): cAMP-dependent protein kinase catalytic subunit beta isoform X1 [K04345; EC 2.7.11.11]
  GRB2 (105065653): growth factor receptor-bound protein 2 [K04364]
  MAPK1 (105069349): mitogen-activated protein kinase 1 [K04371; EC 2.7.11.24]
  MAPK3 (105082839): mitogen-activated protein kinase 3 [K04371; EC 2.7.11.24]
  ATF4 (105073101): cyclic AMP-dependent transcription factor ATF-4 [K04374]
  SRF (105083797): serum response factor [K04378]
  RAC1 (105077365): ras-related C3 botulinum toxin substrate 1 [K04392]
  CDC42 (105070875): cell division control protein 42 homolog isoform X1 [K04393]
  CASP8 (105082299): caspase-8 isoform X1 [K04398; EC 3.4.22.61]
  MAPKAPK2 (105075427): MAP kinase-activated protein kinase 2 isoform X1 [K04443; EC 2.7.11.1]
  JUN (105071674): transcription factor AP-1 [K04448]
  ATF2 (105073454): cyclic AMP-dependent transcription factor ATF-2 [K04450]
  TP53 (105077515): cellular tumor antigen p53 [K04451]
  NFKB2 (105081708): nuclear factor NF-kappa-B p100 subunit isoform X1 [K04469]
  CREBBP (105064798): CREB-binding protein [K04498; EC 2.3.1.48]
  EP300 (105073084): LOW QUALITY PROTEIN: histone acetyltransferase p300 [K04498; EC 2.3.1.48]
  CCND1 (105070367): G1/S-specific cyclin-D1 [K04503]
  RHOA (105080261): transforming protein RhoA [K04513]
  RBL1 (105073617): retinoblastoma-like protein 1 [K04681]
  CDKN2B (105071281): cyclin-dependent kinase 4 inhibitor B [K04685]
  STAT3 (105080116): signal transducer and activator of transcription 3 [K04692]
  IRF9 (105068803): interferon regulatory factor 9 isoform X1 [K04693]
  NFKBIA (105079152): NF-kappa-B inhibitor alpha [K04734]
  RELA (105070689): transcription factor p65 [K04735]
  IL6ST (105077802): interleukin-6 receptor subunit beta [K05060]
  IRF3 (105062642): interferon regulatory factor 3 [K05411]
  ACTN1 (105074703): alpha-actinin-1 isoform X1 [K05699]
  ACTN4 (105075551): alpha-actinin-4 isoform X1 [K05699]
  SRC (105073493): proto-oncogene tyrosine-protein kinase Src [K05704; EC 2.7.10.2]
  PXN (105080562): paxillin [K05760]
  GSN (105065262): gelsolin [K05768]
  SCIN (105082457): gelsolin [K05768]
  LYN (105081485): tyrosine-protein kinase Lyn [K05854; EC 2.7.10.2]
  105080508: tyrosine-protein kinase SYK-like [K05855; EC 2.7.10.2]
  CREB1 (105072963): cyclic AMP-responsive element-binding protein 1 isoform X1 [K05870]
  RBPJL (105071908): recombining binding protein suppressor of hairless-like protein isoform X1 [K06053]
  RBPJ (105075281): LOW QUALITY PROTEIN: recombining binding protein suppressor of hairless [K06053]
  KAT2B (105072598): histone acetyltransferase KAT2B [K06062; EC 2.3.1.48]
  KAT2A (105080124): histone acetyltransferase KAT2A [K06062; EC 2.3.1.48]
  SNW1 (105063375): SNW domain-containing protein 1 [K06063]
  HDAC1 (105066765): histone deacetylase 1 [K06067; EC 3.5.1.98]
  HDAC2 (105077144): histone deacetylase 2 [K06067; EC 3.5.1.98]
  RB1 (105066145): retinoblastoma-associated protein [K06618]
  CDKN1B (105062235): cyclin-dependent kinase inhibitor 1B [K06624]
  CDKN1A (105064166): cyclin-dependent kinase inhibitor 1 [K06625]
  CCNE1 (105064984): G1/S-specific cyclin-E1 [K06626]
  CCNE2 (105079607): G1/S-specific cyclin-E2 [K06626]
  CCNA1 (105066208): cyclin-A1 [K06627]
  CCNA2 (105067120): cyclin-A2 [K06627]
  YWHAE (105071521): 14-3-3 protein epsilon [K06630]
  MDM2 (105081337): E3 ubiquitin-protein ligase Mdm2 isoform X1 [K06643; EC 2.3.2.27]
  MAD1L1 (105077957): mitotic spindle assembly checkpoint protein MAD1 [K06679]
  105061640: putative HLA class I histocompatibility antigen, alpha chain H [K06751]
  105065248: HLA class I histocompatibility antigen, Cw-8 alpha chain-like [K06751]
  105074080: HLA class I histocompatibility antigen, alpha chain G-like isoform X1 [K06751]
  105074082: patr class I histocompatibility antigen, A-2 alpha chain-like [K06751]
  105074083: LOW QUALITY PROTEIN: histocompatibility antigen-related [K06751]
  105074084: BOLA class I histocompatibility antigen, alpha chain BL3-7-like [K06751]
  105074117: saoe class I histocompatibility antigen, A alpha chain-like isoform X1 [K06751]
  IKBKG (105076053): NF-kappa-B essential modulator [K07210]
  IKBKG (105076396): inhibitor of nuclear factor kappa-B kinase subunit gamma [K07210]
  KRAS (105062297): GTPase KRas [K07827]
  NRAS (105079555): GTPase NRas [K07828]
  RASA2 (105066827): ras GTPase-activating protein 2 isoform X1 [K08053]
  HPN (105065097): serine protease hepsin [K08665; EC 3.4.21.106]
  CREB5 (105082021): cyclic AMP-responsive element-binding protein 5 isoform X1 [K09047]
  CREB3L2 (105063046): cyclic AMP-responsive element-binding protein 3-like protein 2 [K09048]
  CREB3 (105067333): LOW QUALITY PROTEIN: cyclic AMP-responsive element-binding protein 3 [K09048]
  CREB3L4 (105068196): cyclic AMP-responsive element-binding protein 3-like protein 4 isoform X1 [K09048]
  CREB3L1 (105076770): cyclic AMP-responsive element-binding protein 3-like protein 1 [K09048]
  CREB3L3 (105078379): cyclic AMP-responsive element-binding protein 3-like protein 3 [K09048]
  ATF6B (105074031): cyclic AMP-dependent transcription factor ATF-6 beta [K09049]
  REL (105066531): proto-oncogene c-Rel [K09254]
  IRF7 (105069905): interferon regulatory factor 7 [K09447]
  DNAJA3 (105064792): dnaJ homolog subfamily A member 3, mitochondrial [K09504]
  TRAF5 (105064517): TNF receptor-associated factor 5 [K09849]
  PMAIP1 (105073910): phorbol-12-myristate-13-acetate-induced protein 1 [K10131]
  CCND2 (105076506): G1/S-specific cyclin-D2 [K10151]
  CCND3 (105083774): G1/S-specific cyclin-D3 [K10152]
  UBE3A (105061744): ubiquitin-protein ligase E3A isoform X1 [K10587; EC 2.3.2.26]
  DDB1 (105070099): DNA damage-binding protein 1 [K10610]
  UBR4 (105071130): E3 ubiquitin-protein ligase UBR4 [K10691; EC 2.3.2.27]
  JAK1 (105064618): tyrosine-protein kinase JAK1 isoform X1 [K11217; EC 2.7.10.2]
  JAK3 (105082560): tyrosine-protein kinase JAK3 [K11218; EC 2.7.10.2]
  STAT5A (105080117): signal transducer and activator of transcription 5A [K11223]
  STAT5B (105080118): signal transducer and activator of transcription 5B isoform X1 [K11224]
  105064451: histone H2B subacrosomal variant-like [K11252]
  H2BK1 (105067021): late histone H2B.L4-like [K11252]
  H2BC26 (105068111): histone H2B type 3-B [K11252]
  H2BC21 (105071771): histone H2B type 2-E [K11252]
  105071772: histone H2B type 2-E [K11252]
  105071773: histone H2B type 2-E [K11252]
  105071777: histone H2B type 2-F [K11252]
  105079104: late histone H2B.L4-like [K11252]
  105084116: histone H2B type 1-N-like [K11252]
  105084117: histone H2B type 1-like [K11252]
  105084121: histone H2B type 1-like [K11252]
  105084122: histone H2B type 1 [K11252]
  105084128: histone H2B type 1 [K11252]
  105084136: histone H2B type 1-J [K11252]
  105084139: histone H2B type 1-K [K11252]
  105084155: histone H2B type 1 [K11252]
  105084158: histone H2B type 1-M [K11252]
  105084159: histone H2B type 1 [K11252]
  105084163: histone H2B type 1-like [K11252]
  105084167: histone H2B type 1 [K11252]
  105084172: histone H2B type 1-B [K11252]
  105084182: histone H2B type 1-A [K11252]
  105084183: histone H2B type 1-A-like [K11252]
  H4C14 (105071774): histone H4 [K11254]
  105084123: histone H4 [K11254]
  105084138: histone H4 [K11254]
  105084148: histone H4 [K11254]
  105084154: histone H4 [K11254]
  105084161: histone H4 [K11254]
  H4C2 (105084174): histone H4 [K11254]
  HDAC3 (105065467): histone deacetylase 3 isoform X1 [K11404; EC 3.5.1.98]
  HDAC8 (105083674): histone deacetylase 8 isoform X1 [K11405; EC 3.5.1.98]
  HDAC4 (105063543): LOW QUALITY PROTEIN: histone deacetylase 4 [K11406; EC 3.5.1.98]
  HDAC5 (105072557): histone deacetylase 5 isoform X1 [K11406; EC 3.5.1.98]
  HDAC6 (105079395): histone deacetylase 6 [K11407; EC 3.5.1.98]
  HDAC7 (105076169): LOW QUALITY PROTEIN: histone deacetylase 7 [K11408; EC 3.5.1.98]
  HDAC9 (105078592): histone deacetylase 9 isoform X1 [K11409; EC 3.5.1.98]
  HDAC11 (105067503): histone deacetylase 11 [K11418; EC 3.5.1.98]
  DDX3X (105076004): LOW QUALITY PROTEIN: ATP-dependent RNA helicase DDX3X [K11594; EC 5.6.2.7]
  CHD4 (105071099): chromodomain-helicase-DNA-binding protein 4 [K11643; EC 5.6.2.-]
  USP7 (105074103): ubiquitin carboxyl-terminal hydrolase 7 [K11838; EC 3.4.19.12]
  DLG1 (105072377): disks large homolog 1 [K12076]
  EGR2 (105071294): LOW QUALITY PROTEIN: E3 SUMO-protein ligase EGR2 [K12496]
  EGR3 (105068972): early growth response protein 3 [K12497]
  HNRNPK (105078784): heterogeneous nuclear ribonucleoprotein K isoform X1 [K12886]
  BAK1 (105064215): bcl-2 homologous antagonist/killer isoform X1 [K14021]
  VDAC3 (105071214): voltage-dependent anion-selective channel protein 3 [K15041]
  VAC14 (105073582): vacuole morphology and inheritance protein 14 [K15305]
  RANBP1 (105070533): Ran-binding protein 1 [K15306]
  SP100 (105069814): nuclear autoantigen Sp-100-like isoform X1 [K15413]
  SND1 (105063112): staphylococcal nuclease domain-containing protein 1 [K15979]
  MRPS18B (105074092): small subunit ribosomal protein S18b, mitochondrial [K16174]
  SCRIB (105073800): protein scribble [K16175]
  EIF2AK2 (105078966): interferon-induced, double-stranded RNA-activated protein kinase isoform X1 [K16195; EC 2.7.11.1]
  YWHAZ (105069622): 14-3-3 protein zeta/delta [K16197]
  YWHAB (105071914): 14-3-3 protein beta/alpha [K16197]
  YWHAQ (105076035): 14-3-3 protein theta [K16197]
  YWHAH (105063452): 14-3-3 protein eta [K16198]
  YWHAG (105082704): 14-3-3 protein gamma [K16198]
  RBL2 (105075725): retinoblastoma-like protein 2 [K16332]
  HDAC10 (105070803): histone deacetylase 10 isoform X1 [K18671; EC 3.5.1.98]

The pathway described above: Viral carcinogenesis - Camelus bactrianus (Bactrian camel)
KEGG pathway cbai05203
Class: Human Diseases > Cancer: overview
